DUMP biosynthesis in Dicentrarchus labrax

Class: Pyrimidine metabolism. Proteins placed by automatic annotation (unreviewed entries).

Sub-pathway: dUMP from dCTP (dUTP route)
Step 2 of 2: dUTP diphosphatase (EC 3.6.1.23). Genes: ENSDLAG00005010901.2 (A0A8C4ESY1)
  dUTP + H2O = dUMP + diphosphate + H(+) [RHEA:10248]
